One subsystem of EMBL GEMs Arenibacter algicola SMS7, a genome-scale metabolic model of Arenibacter algicola SMS7: 50 reactions and 29 genes.
The model file names no subsystems; reactions are grouped by the subsystem or pathway that their identifiers have in BiGG, VMH, KEGG or MetaCyc, so a group may be only a fragment of its pathway.

1. Acyl-CoA dehydrogenase (butanoyl-CoA), EC 1.3.99.3
   Butanoyl-CoA + FAD ⇌ Crotonoyl-CoA + FADH2  (cytosol)
   Genes: WP_093977085.1 or WP_093980062.1

2. 3-hydroxyacyl-CoA dehydratase (3-hydroxybutanoyl-CoA), EC 4.2.1.55
   (S)-3-Hydroxybutanoyl-CoA ⇌ Crotonoyl-CoA + H2O  (cytosol)
   Genes: WP_093977874.1 or WP_093978857.1

3. Acyl-CoA dehydrogenase (hexanoyl-CoA), EC 1.3.99.3
   FAD + Hexanoyl-CoA (n-C6:0CoA) ⇌ FADH2 + Trans-Hex-2-enoyl-CoA  (cytosol)
   Genes: WP_093977085.1 or WP_093980062.1

4. 3-hydroxyacyl-CoA dehydratase (3-hydroxyhexanoyl-CoA), EC 4.2.1.74
   (S)-3-Hydroxyhexanoyl-CoA ⇌ H2O + Trans-Hex-2-enoyl-CoA  (cytosol)
   Genes: WP_093977874.1 or WP_093978857.1

5. Acyl-CoA dehydrogenase (octanoyl-CoA), EC 1.3.99.3
   FAD + Octanoyl-CoA (n-C8:0CoA) ⇌ FADH2 + Trans-Oct-2-enoyl-CoA  (cytosol)
   Genes: WP_093977085.1 or WP_093980062.1

6. 3-hydroxyacyl-CoA dehydratase (3-hydroxyoctanoyl-CoA), EC 4.2.1.74
   (S)-3-Hydroxyoctanoyl-CoA ⇌ H2O + Trans-Oct-2-enoyl-CoA  (cytosol)
   Genes: WP_093977874.1 or WP_093978857.1

7. Acyl-CoA dehydrogenase (dodecanoyl-CoA), EC 1.3.99.3
   Dodecanoyl-CoA (n-C12:0CoA) + FAD → Trans-Dodec-2-enoyl-CoA + FADH2  (cytosol)
   Genes: WP_093977085.1 or WP_093980062.1

8. 3-hydroxyacyl-CoA dehydratase (3-hydroxydodecanoyl-CoA), EC 4.2.1.74
   (S)-3-Hydroxydodecanoyl-CoA ⇌ Trans-Dodec-2-enoyl-CoA + H2O  (cytosol)
   Genes: WP_093977874.1 or WP_093978857.1

9. Acyl-CoA dehydrogenase (tetradecanoyl-CoA), EC 1.3.99.3
   FAD + Tetradecanoyl-CoA (n-C14:0CoA) ⇌ FADH2 + Trans-Tetradec-2-enoyl-CoA  (cytosol)
   Genes: WP_093977085.1 or WP_093980062.1

10. 3-cis-2-trans-enoyl-CoA isomerase, EC 5.3.3.8
   Tetradecenoyl-CoA (n-C14:1CoA) ⇌ Trans-Tetradec-2-enoyl-CoA  (cytosol)
   Genes: WP_093977874.1 or WP_093978857.1

11. 3-hydroxyacyl-CoA dehydratase (3-hydroxytetradecanoyl-CoA), EC 4.2.1.74
   (S)-3-Hydroxytetradecanoyl-CoA ⇌ H2O + Trans-Tetradec-2-enoyl-CoA  (cytosol)
   Genes: WP_093977874.1 or WP_093978857.1

12. Acyl-CoA dehydrogenase (octadecanoyl-CoA)
   FAD + Stearoyl-CoA (n-C18:0CoA) ⇌ FADH2 + Trans-Octadec-2-enoyl-CoA  (cytosol)
   Genes: WP_093977085.1 or WP_093980062.1

13. 3-cis-2-trans-enoyl-CoA isomerase, EC 5.3.3.8
   Octadecenoyl-CoA (n-C18:1CoA) ⇌ Trans-Octadec-2-enoyl-CoA  (cytosol)
   Genes: WP_093977874.1 or WP_093978857.1

14. 3-hydroxyacyl-CoA dehydratase (3-hydroxyoctadecanoyl-CoA), EC 4.2.1.134
   (S)-3-Hydroxyoctadecanoyl-CoA ⇌ H2O + Trans-Octadec-2-enoyl-CoA  (cytosol)
   Genes: WP_093977874.1 or WP_093978857.1

15. 3-cis-2-trans-enoyl-CoA isomerase, EC 5.3.3.8
   Hexadecenoyl-CoA (n-C16:1CoA) ⇌ Trans-Hexadec-2-enoyl-CoA  (cytosol)
   Genes: WP_093977874.1 or WP_093978857.1

16. Acyl-CoA dehydrogenase (hexadecanoyl-CoA), EC 1.3.99.3
   FAD + Palmitoyl-CoA (n-C16:0CoA) ⇌ FADH2 + Trans-Hexadec-2-enoyl-CoA  (cytosol)
   Genes: WP_093977085.1 or WP_093980062.1

17. 3-hydroxyacyl-CoA dehydratase (3-hydroxyhexadecanoyl-CoA), EC 4.2.1.74
   (S)-3-Hydroxyhexadecanoyl-CoA ⇌ H2O + Trans-Hexadec-2-enoyl-CoA  (cytosol)
   Genes: WP_093977874.1 or WP_093978857.1

18. Acetyl-CoA C-acetyltransferase, EC 2.3.1.9
   2 Acetyl-CoA ⇌ Acetoacetyl-CoA + CoA  (cytosol)
   Genes: WP_031444385.1 or WP_093978831.1

19. 3-hydroxyacyl-CoA dehydrogenase (acetoacetyl-CoA), EC 1.1.1.35
   Acetoacetyl-CoA + H+ + NADH ⇌ (S)-3-Hydroxybutanoyl-CoA + NAD+  (cytosol)
   Genes: WP_093980184.1

20. 3-hydroxyacyl-CoA dehydrogenase (acetoacetyl-CoA), EC 1.1.1.35
   (S)-3-Hydroxybutanoyl-CoA + NAD+ → Acetoacetyl-CoA + H+ + NADH  (cytosol)
   Genes: WP_093980119.1

21. Acetyl-CoA C-acyltransferase (butanoyl-CoA) (r), EC 2.3.1.9
   Acetyl-CoA + Butanoyl-CoA ⇌ 3-Oxohexanoyl-CoA + CoA  (cytosol)
   Genes: WP_031444385.1

22. 3-hydroxyacyl-CoA dehydrogenase (3-oxohexanoyl-CoA), EC 1.1.1.35
   3-Oxohexanoyl-CoA + H+ + NADH ⇌ (S)-3-Hydroxyhexanoyl-CoA + NAD+  (cytosol)
   Genes: WP_093980068.1 or WP_093980184.1

23. 3-hydroxyacyl-CoA dehydrogenase (3-oxohexanoyl-CoA), EC 1.1.1.35
   (S)-3-Hydroxyhexanoyl-CoA + NAD+ → 3-Oxohexanoyl-CoA + H+ + NADH  (cytosol)
   Genes: WP_093980119.1

24. Acetyl-CoA C-acyltransferase (hexanoyl-CoA) (r), EC 2.3.1.9
   Acetyl-CoA + Hexanoyl-CoA (n-C6:0CoA) ⇌ 3-Oxooctanoyl-CoA + CoA  (cytosol)
   Genes: WP_031444385.1

25. 3-hydroxyacyl-CoA dehydrogenase (3-oxooctanoyl-CoA), EC 1.1.1.35
   3-Oxooctanoyl-CoA + H+ + NADH ⇌ (S)-3-Hydroxyoctanoyl-CoA + NAD+  (cytosol)
   Genes: WP_093980068.1 or WP_093980184.1

26. 3-hydroxyacyl-CoA dehydrogenase (3-oxooctanoyl-CoA), EC 1.1.1.35
   (S)-3-Hydroxyoctanoyl-CoA + NAD+ → 3-Oxooctanoyl-CoA + H+ + NADH  (cytosol)
   Genes: WP_093980119.1

27. Acetyl-CoA C-acyltransferase (octanoyl-CoA) (r), EC 2.3.1.9
   Acetyl-CoA + Octanoyl-CoA (n-C8:0CoA) ⇌ 3-Oxodecanoyl-CoA + CoA  (cytosol)
   Genes: WP_031444385.1

28. 3-hydroxyacyl-CoA dehydrogenase (3-oxodecanoyl-CoA), EC 1.1.1.35
   3-Oxodecanoyl-CoA + H+ + NADH ⇌ (S)-3-Hydroxydecanoyl-CoA + NAD+  (cytosol)
   Genes: WP_093980068.1 or WP_093980184.1

29. 3-hydroxyacyl-CoA dehydratase (3-hydroxydecanoyl-CoA), EC 4.2.1.74
   (S)-3-Hydroxydecanoyl-CoA ⇌ Trans-Dec-2-enoyl-CoA + H2O  (cytosol)
   Genes: WP_093977874.1 or WP_093978857.1

30. Acyl-CoA dehydrogenase (decanoyl-CoA), EC 1.3.99.3
   Decanoyl-CoA (n-C10:0CoA) + FAD ⇌ Trans-Dec-2-enoyl-CoA + FADH2  (cytosol)
   Genes: WP_093977085.1 or WP_093980062.1

31. 3-hydroxyacyl-CoA dehydrogenase (3-oxodecanoyl-CoA), EC 1.1.1.35
   (S)-3-Hydroxydecanoyl-CoA + NAD+ → 3-Oxodecanoyl-CoA + H+ + NADH  (cytosol)
   Genes: WP_093980119.1

32. Acetyl-CoA C-acyltransferase (decanoyl-CoA) (r), EC 2.3.1.9
   3-Oxododecanoyl-CoA + CoA → Acetyl-CoA + Decanoyl-CoA (n-C10:0CoA)  (cytosol)
   Genes: WP_031444385.1

33. Acetyl-CoA C-acyltransferase (dodecanoyl-CoA) (r), EC 2.3.1.9
   Acetyl-CoA + Dodecanoyl-CoA (n-C12:0CoA) ⇌ 3-Oxotetradecanoyl-CoA + CoA  (cytosol)
   Genes: WP_031444385.1

34. 3-hydroxyacyl-CoA dehydrogenase (3-oxotetradecanoyl-CoA), EC 1.1.1.35
   3-Oxotetradecanoyl-CoA + H+ + NADH ⇌ (S)-3-Hydroxytetradecanoyl-CoA + NAD+  (cytosol)
   Genes: WP_093980068.1 or WP_093980184.1

35. 3-hydroxyacyl-CoA dehydrogenase (3-oxotetradecanoyl-CoA), EC 1.1.1.35
   (S)-3-Hydroxytetradecanoyl-CoA + NAD+ → 3-Oxotetradecanoyl-CoA + H+ + NADH  (cytosol)
   Genes: WP_093980119.1

36. Acetyl-CoA C-acyltransferase (tetradecanoyl-CoA) (r), EC 2.3.1.9
   Acetyl-CoA + Tetradecanoyl-CoA (n-C14:0CoA) ⇌ 3-Oxohexadecanoyl-CoA + CoA  (cytosol)
   Genes: WP_031444385.1

37. 3-hydroxyacyl-CoA dehydrogenase (3-oxohexadecanoyl-CoA), EC 1.1.1.35
   3-Oxohexadecanoyl-CoA + H+ + NADH ⇌ (S)-3-Hydroxyhexadecanoyl-CoA + NAD+  (cytosol)
   Genes: WP_093980068.1 or WP_093980184.1

38. 3-hydroxyacyl-CoA dehydrogenase (3-oxohexadecanoyl-CoA), EC 1.1.1.35
   (S)-3-Hydroxyhexadecanoyl-CoA + NAD+ → 3-Oxohexadecanoyl-CoA + H+ + NADH  (cytosol)
   Genes: WP_093980119.1

39. Acetyl-CoA acyltransferase (hexadecanoyl-CoA), (r)
   3-Oxooctadecanoyl-CoA + CoA ⇌ Acetyl-CoA + Palmitoyl-CoA (n-C16:0CoA)  (cytosol)

40. Acetyl-CoA carboxylase, EC 6.4.1.2
   Acetyl-CoA + ATP + Bicarbonate → ADP + H+ + Malonyl-CoA + Phosphate  (cytosol)
   Genes: WP_031442675.1 and WP_031444761.1 and WP_031445937.1 and WP_093977641.1

41. Malonyl-CoA-ACP transacylase, EC 2.3.1.86
   Acyl carrier protein + Malonyl-CoA ⇌ CoA + Malonyl-[acyl-carrier protein]  (cytosol)
   Genes: WP_093978419.1 or (WP_008269813.1 and WP_093978419.1)

42. Beta-ketoacyl-ACP synthase, EC 2.3.1.86
   Acetyl-ACP + H+ + Malonyl-[acyl-carrier protein] → Acyl carrier protein + Acetoacetyl-ACP + CO2  (cytosol)
   Genes: WP_031445784.1 or WP_031445939.1 or WP_093977411.1 or WP_093978729.1 or WP_093978731.1 or WP_093978737.1 or WP_093979092.1 or WP_093980046.1 or (WP_031445784.1 and WP_093980435.1)

43. Acetyl-CoA ACP transacylase, EC 2.3.1.86
   Acyl carrier protein + Acetyl-CoA ⇌ Acetyl-ACP + CoA  (cytosol)
   Genes: WP_031445784.1 or WP_031445939.1 or WP_093977411.1 or WP_093978729.1 or WP_093979092.1 or WP_093980046.1 or WP_093980394.1 or WP_093980435.1 or (WP_008269813.1 and WP_093980394.1)

44. Beta-ketoacyl-ACP synthase (2), EC 2.3.1.180
   Acetyl-CoA + H+ + Malonyl-[acyl-carrier protein] → Acetoacetyl-ACP + CO2 + CoA  (cytosol)
   Genes: WP_031445784.1 or WP_031445939.1 or WP_093978729.1 or WP_093979092.1 or WP_093980394.1 or (WP_031445784.1 and WP_093980435.1)

45. 3-hydroxy-myristoyl-ACP synthesis
   Dodecanoyl-ACP (n-C12:0ACP) + 2 H+ + Malonyl-[acyl-carrier protein] + NADPH → (R)-3-Hydroxytetradecanoyl-[acyl-carrier protein] + Acyl carrier protein + CO2 + NADP+  (cytosol)
   Genes: (WP_031445784.1 and WP_093978859.1) or (WP_093978737.1 and WP_093978859.1) or (WP_031444163.1 and WP_031445784.1 and WP_093980435.1) or (WP_031445784.1 and WP_093978030.1 and WP_093980435.1) or (WP_031445784.1 and WP_093979335.1 and WP_093980435.1)

46. Malonyl-ACP decarboxylase, EC 4.1.1.87
   H+ + Malonyl-[acyl-carrier protein] → Acetyl-ACP + CO2  (cytosol)
   Genes: WP_031445784.1 or WP_031445939.1 or WP_093978729.1 or WP_093978737.1 or WP_093979092.1 or WP_093980046.1

47. 3-hydroxyacyl-CoA dehydrogenase (3-oxododecanoyl-CoA), EC 1.1.1.35
   3-Oxododecanoyl-CoA + H+ + NADH ⇌ (S)-3-Hydroxydodecanoyl-CoA + NAD+  (cytosol)
   Genes: WP_093980068.1 or WP_093980184.1

48. 3-hydroxyacyl-CoA dehydrogenase (3-oxododecanoyl-CoA), EC 1.1.1.35
   (S)-3-Hydroxydodecanoyl-CoA + NAD+ → 3-Oxododecanoyl-CoA + H+ + NADH  (cytosol)
   Genes: WP_093980119.1

49. 3-hydroxyacyl-CoA dehydrogenase (3-oxooctadecanoyl-CoA), peroxisomal, EC 1.1.1.35
   3-Oxooctadecanoyl-CoA + H+ + NADH ⇌ (S)-3-Hydroxyoctadecanoyl-CoA + NAD+  (cytosol)
   Genes: WP_093980184.1

50. 3-hydroxyacyl-CoA dehydrogenase (3-oxooctadecanoyl-CoA), EC 1.1.1.35
   (S)-3-Hydroxyoctadecanoyl-CoA + NAD+ → 3-Oxooctadecanoyl-CoA + H+ + NADH  (cytosol)

Subsystem: Membrane Lipid Metabolism